L-serine biosynthesis in Xanthomonas albilineans GPE PC73

Class: Amino-acid biosynthesis. Proteins placed by automatic annotation (unreviewed entries).

Sub-pathway: L-serine from 3-phospho-D-glycerate
Step 1 of 3: phosphoglycerate dehydrogenase (EC 1.1.1.95); 2-oxoglutarate reductase (EC 1.1.1.399). Genes: serA (XALc_1326, D2UA71)
  (2R)-3-phosphoglycerate + NAD(+) = 3-phosphooxypyruvate + NADH + H(+) [RHEA:12641]
  (R)-2-hydroxyglutarate + NAD(+) = 2-oxoglutarate + NADH + H(+) [RHEA:49612]
Step 2 of 3: phosphoserine transaminase (EC 2.6.1.52). Genes: serC (XALc_1704, D2UE49)
  O-phospho-L-serine + 2-oxoglutarate = 3-phosphooxypyruvate + L-glutamate [RHEA:14329]
  4-(phosphooxy)-L-threonine + 2-oxoglutarate = (R)-3-hydroxy-2-oxo-4-phosphooxybutanoate + L-glutamate [RHEA:16573]
